Gluconeogenesis in Rhodococcus wratislaviensis

Class: Carbohydrate biosynthesis. Proteins placed by automatic annotation (unreviewed entries).

Member: phosphoenolpyruvate carboxykinase (GTP) (EC 4.1.1.32). Genes: pckG (Rhow_000629, A0A402C2B7), pckG (Rhow_003893, A0A402C9F9)
  oxaloacetate + GTP = phosphoenolpyruvate + GDP + CO2 [RHEA:10388]
Member: fructose-bisphosphatase (EC 3.1.3.11). Genes: Rhow_001903 (A0A3D9R2P8)
  beta-D-fructose 1,6-bisphosphate + H2O = beta-D-fructose 6-phosphate + phosphate [RHEA:11064]
Member: pyruvate, water dikinase (EC 2.7.9.2). Genes: Rhow_007871 (A0A402CJ36), Rhow_008286 (A0A402CKB7)
  pyruvate + ATP + H2O = phosphoenolpyruvate + AMP + phosphate + 2 H(+) [RHEA:11364]
Member: glucose-6-phosphate isomerase (EC 5.3.1.9). Genes: pgi (Rhow_001611, A0A402BXZ5), pgi (Rhow_002493, A0A402C5U0), pgi (Rhow_000467, A0A402CMP8)
  alpha-D-glucose 6-phosphate = beta-D-fructose 6-phosphate [RHEA:11816]
Member: triose-phosphate isomerase (EC 5.3.1.1). Genes: tpiA (Rhow_001391, A0A402C419)
  D-glyceraldehyde 3-phosphate = dihydroxyacetone phosphate [RHEA:18585]
Member: pyruvate carboxylase (EC 6.4.1.1). Genes: Rhow_004146 (A0A402CA97)
  hydrogencarbonate + pyruvate + ATP = oxaloacetate + ADP + phosphate + H(+) [RHEA:20844]
